MapMan bin: RNA processing > mRNA silencing > miRNA pathway > DCL1-HYL1 miRNA biogenesis complex > component TOUGH
Species: Populus trichocarpa
Database: MapMan bin assignment (PLAZA 5.0)
Identifier: 16.9.2.1.4
Parent bin: RNA processing > mRNA silencing > miRNA pathway > DCL1-HYL1 miRNA biogenesis complex

Genes assigned to this bin (1):
- LOC7490080 (G patch domain-containing protein TGH)
